L-methionine biosynthesis via salvage pathway in Celeribacter ethanolicus

Class: Amino-acid biosynthesis. Proteins placed by automatic annotation (unreviewed entries).

Sub-pathway: S-methyl-5-thio-alpha-D-ribose 1-phosphate from S-methyl-5'-thioadenosine (phosphorylase route)
Step 1 of 1: S-methyl-5'-thioadenosine phosphorylase (EC 2.4.2.28). Genes: mtnP (CEW89_17725, A0A291GGN5)
  S-methyl-5'-thioadenosine + phosphate = 5-(methylsulfanyl)-alpha-D-ribose 1-phosphate + adenine [RHEA:11852]
